Protoheme biosynthesis in Schaalia cardiffensis F0333

Class: Porphyrin-containing compound metabolism. Proteins placed by automatic annotation (unreviewed entries).

Member: coproporphyrin ferrochelatase (EC 4.99.1.9). Genes: hemH (HMPREF9004_1100, N6X389)
  Fe-coproporphyrin III + 2 H(+) = coproporphyrin III + Fe(2+) [RHEA:49572]
